Isopentenyl diphosphate biosynthesis via DXP pathway in Samsonia erythrinae

Class: Isoprenoid biosynthesis. Proteins placed by automatic annotation (unreviewed entries).

Sub-pathway: isopentenyl diphosphate from 1-deoxy-D-xylulose 5-phosphate
Step 1 of 6: 1-deoxy-D-xylulose-5-phosphate reductoisomerase (EC 1.1.1.267). Genes: dxr (EDC54_101175, A0A4V2VTS9)
  2-C-methyl-D-erythritol 4-phosphate + NADP(+) = 1-deoxy-D-xylulose 5-phosphate + NADPH + H(+) [RHEA:13717]
Step 2 of 6: 2-C-methyl-D-erythritol 4-phosphate cytidylyltransferase (EC 2.7.7.60). Genes: ispD (EDC54_11074, A0A4R3VNG5)
  2-C-methyl-D-erythritol 4-phosphate + CTP + H(+) = 4-CDP-2-C-methyl-D-erythritol + diphosphate [RHEA:13429]
Step 3 of 6: 4-(cytidine 5'-diphospho)-2-C-methyl-D-erythritol kinase (EC 2.7.1.148). Genes: ispE (EDC54_104238, A0A4R3VNL6)
  4-CDP-2-C-methyl-D-erythritol + ATP = 4-CDP-2-C-methyl-D-erythritol 2-phosphate + ADP + H(+) [RHEA:18437]
Step 4 of 6: 2-C-methyl-D-erythritol 2,4-cyclodiphosphate synthase (EC 4.6.1.12). Genes: ispF (EDC54_11075, A0A4R3VGT1)
  4-CDP-2-C-methyl-D-erythritol 2-phosphate = 2-C-methyl-D-erythritol 2,4-cyclic diphosphate + CMP [RHEA:23864]
Step 5 of 6: (E)-4-hydroxy-3-methylbut-2-enyl-diphosphate synthase (flavodoxin) (EC 1.17.7.3). Genes: ispG (EDC54_11171, A0A4R3VIK3)
  (2E)-4-hydroxy-3-methylbut-2-enyl diphosphate + oxidized [flavodoxin] + H2O + 2 H(+) = 2-C-methyl-D-erythritol 2,4-cyclic diphosphate + reduced [flavodoxin] [RHEA:43604]
Step 6 of 6: 4-hydroxy-3-methylbut-2-enyl diphosphate reductase (EC 1.17.7.4). Genes: ispH (EDC54_106170, A0A4R3VIM4)
  isopentenyl diphosphate + 2 oxidized [2Fe-2S]-[ferredoxin] + H2O = (2E)-4-hydroxy-3-methylbut-2-enyl diphosphate + 2 reduced [2Fe-2S]-[ferredoxin] + 2 H(+) [RHEA:24488]
  dimethylallyl diphosphate + 2 oxidized [2Fe-2S]-[ferredoxin] + H2O = (2E)-4-hydroxy-3-methylbut-2-enyl diphosphate + 2 reduced [2Fe-2S]-[ferredoxin] + 2 H(+) [RHEA:24825]
